One subsystem of AGORA2 Lachnospiraceae nov ERR1022429, a genome-scale metabolic model of Lachnospiraceae nov ERR1022429, version 2.01: 48 reactions and 42 genes.
Reactions are grouped by the subsystem they have in other AGORA2 strains.

- AMP + ATP ⇌ 2 ADP in the cytoplasm. Adenylate Kinase (EC 2.7.4.3), encoded by ERR1022429.contigs.RAST.CDS.2806.
- ATP → 3,5-cyclic AMP(1-) + Diphosphate in the cytoplasm. Adenylate Cyclase (EC 4.6.1.1), encoded by ERR1022429.contigs.RAST.CDS.4912 or ERR1022429.contigs.RAST.CDS.1942 or ERR1022429.contigs.RAST.CDS.2146 or ERR1022429.contigs.RAST.CDS.4912 or ERR1022429.contigs.RAST.CDS.1942 or ERR1022429.contigs.RAST.CDS.2146.
- ADPribose + H2O → AMP + 2 H+ + alpha-D-Ribose 5-phosphate in the cytoplasm. ADPribose Diphosphatase (EC 3.6.1.13), encoded by ERR1022429.contigs.RAST.CDS.3030.
- L-aspartate + GTP + IMP → N6-(1,2-Dicarboxyethyl)-AMP + GDP + 2 H+ + phosphate in the cytoplasm. Adenylosuccinate Synthase (EC 6.3.4.4), encoded by ERR1022429.contigs.RAST.CDS.1374.
- H2O + adenosine 3,5-bismonophosphate(4-) → AMP + phosphate in the cytoplasm. 3, 5-Bisphosphate Nucleotidase (EC 3.1.3.7, 3.1.3.97), no gene assigned.
- ATP + Cytidine → ADP + CMP + H+ in the cytoplasm. ATPcytidine 5-Phosphotransferase (EC 2.7.1.213, 2.7.1.48), encoded by ERR1022429.contigs.RAST.CDS.2961.
- Cytidine + GTP → CMP + GDP + H+ in the cytoplasm. cytidine kinase (GTP) (EC 2.7.1.213, 2.7.1.48), encoded by ERR1022429.contigs.RAST.CDS.2961.
- Cytidine + ITP(3-) → CMP + H+ + IDP(3-) in the cytoplasm. ITPcytidine 5-phosphotransferase (EC 2.7.4.14), encoded by ERR1022429.contigs.RAST.CDS.4381 or ERR1022429.contigs.RAST.CDS.1829 or ERR1022429.contigs.RAST.CDS.2540 or ERR1022429.contigs.RAST.CDS.368 or ERR1022429.contigs.RAST.CDS.4865 or ERR1022429.contigs.RAST.CDS.4773 or ERR1022429.contigs.RAST.CDS.4246.
- ATP + CMP ⇌ ADP + CDP in the cytoplasm. Cytidylate Kinase (CMP) (EC 2.7.4.14, 2.7.4.25), encoded by ERR1022429.contigs.RAST.CDS.4246 or ERR1022429.contigs.RAST.CDS.4773 or ERR1022429.contigs.RAST.CDS.4865 or ERR1022429.contigs.RAST.CDS.368 or ERR1022429.contigs.RAST.CDS.2540 or ERR1022429.contigs.RAST.CDS.1829 or ERR1022429.contigs.RAST.CDS.4381.
- ATP + CDP ⇌ ADP + CTP in the cytoplasm. Nucleoside-Diphosphate Kinase (ATP:CDP) (EC 2.7.4.6), no gene assigned.
- CTP + H2O + H+ → Ammonium + UTP in the cytoplasm. dCTP deaminase (EC 3.5.4.13), encoded by ERR1022429.contigs.RAST.CDS.4232.
- ATP + Ammonium + UTP → ADP + CTP + 2 H+ + phosphate in the cytoplasm. CTP Synthase (NH3) (EC 6.3.4.2), encoded by ERR1022429.contigs.RAST.CDS.1608.
- CTP + Reduced thioredoxin → dCTP + H2O + Oxidized thioredoxin in the cytoplasm. ribonucleoside-triphosphate reductase (CTP) (EC 1.17.4.2), encoded by ERR1022429.contigs.RAST.CDS.2391 or ERR1022429.contigs.RAST.CDS.3743 or ERR1022429.contigs.RAST.CDS.664.
- dCTP + H2O + H+ → dUTP + Ammonium in the cytoplasm. dCTP deaminase (EC 3.5.4.13), encoded by ERR1022429.contigs.RAST.CDS.4232.
- ATP + dUDP ⇌ ADP + dUTP in the cytoplasm. Nucleoside-Diphosphate Kinase (ATP:dUDP) (EC 2.7.4.6), no gene assigned.
- Cytidine + UTP → CMP + H+ + UDP in the cytoplasm. UTPcytidine 5-phosphotransferase (EC 2.7.1.48), encoded by ERR1022429.contigs.RAST.CDS.2961.
- Reduced thioredoxin + UTP → dUTP + H2O + Oxidized thioredoxin in the cytoplasm. ribonucleoside-triphosphate reductase (UTP) (EC 1.17.4.2), encoded by ERR1022429.contigs.RAST.CDS.664 or ERR1022429.contigs.RAST.CDS.2391 or ERR1022429.contigs.RAST.CDS.3743.
- CDP + Reduced thioredoxin → dCDP + H2O + Oxidized thioredoxin in the cytoplasm. Ribonucleoside-Diphosphate Reductase (CDP) (EC 1.17.4.1), encoded by ERR1022429.contigs.RAST.CDS.4195 or ERR1022429.contigs.RAST.CDS.4196.
- ATP + dCMP ⇌ ADP + dCDP in the cytoplasm. Cytidylate Kinase (dCMP) (EC 2.7.4.13, 2.7.4.14, 2.7.4.25), encoded by ERR1022429.contigs.RAST.CDS.2540 or ERR1022429.contigs.RAST.CDS.368 or ERR1022429.contigs.RAST.CDS.1829 or ERR1022429.contigs.RAST.CDS.4246 or ERR1022429.contigs.RAST.CDS.4773 or ERR1022429.contigs.RAST.CDS.4865 or ERR1022429.contigs.RAST.CDS.4381.
- ATP + dGMP ⇌ ADP + dGDP in the cytoplasm. Deoxyguanylate Kinase (dGMP:ATP) (EC 2.7.4.12, 2.7.4.13, 2.7.4.8), encoded by ERR1022429.contigs.RAST.CDS.3552 or ERR1022429.contigs.RAST.CDS.4211.
- ATP + dTMP → ADP + dTDP in the cytoplasm. DTMP Kinase (EC 2.7.4.12, 2.7.4.13, 2.7.4.9), no gene assigned.
- ATP + dTDP ⇌ ADP + dTTP in the cytoplasm. Nucleoside-Diphosphate Kinase (ATP:dTDP) (EC 2.7.4.6), no gene assigned.
- Deoxyuridine + phosphate ⇌ 2-Deoxy-D-ribose 1-phosphate + uracil in the cytoplasm. Deoxyuridine Phosphorylase (EC 2.4.2.1, 2.4.2.2, 2.4.2.3, 2.4.2.4), encoded by ERR1022429.contigs.RAST.CDS.2226 or ERR1022429.contigs.RAST.CDS.2397 or ERR1022429.contigs.RAST.CDS.416.
- H2O + IMP + NAD+ → H+ + NADH + Xanthosine 5-phosphate in the cytoplasm. IMP Dehydrogenase (EC 1.1.1.205), encoded by ERR1022429.contigs.RAST.CDS.4391 or ERR1022429.contigs.RAST.CDS.2186 or ERR1022429.contigs.RAST.CDS.688.
- ATP + L-glutamine + H2O + Xanthosine 5-phosphate → AMP + L-glutamate + GMP + 2 H+ + Diphosphate in the cytoplasm. GMP Synthase (EC 6.3.5.2), encoded by ERR1022429.contigs.RAST.CDS.2313 or ERR1022429.contigs.RAST.CDS.3366 or ERR1022429.contigs.RAST.CDS.3963 or ERR1022429.contigs.RAST.CDS.3388.
- ATP + GMP ⇌ ADP + GDP in the cytoplasm. Guanylate Kinase (GMP:ATP) (EC 2.7.4.8), encoded by ERR1022429.contigs.RAST.CDS.4211 or ERR1022429.contigs.RAST.CDS.3552.
- dATP + GMP ⇌ dADP + GDP in the cytoplasm. guanylate kinase (GMPdATP) (EC 2.7.4.8), encoded by ERR1022429.contigs.RAST.CDS.4211 or ERR1022429.contigs.RAST.CDS.3552.
- ATP + dAMP(2-) ⇌ ADP + dADP in the cytoplasm. ATP:AMP Phosphotransferase Ec:2.7.4.11, encoded by ERR1022429.contigs.RAST.CDS.2806.
- GMP + H2O → Guanosine + phosphate in the cytoplasm. 5-Nucleotidase (GMP) (EC 3.1.3.5), encoded by ERR1022429.contigs.RAST.CDS.4176.
- Guanosine + H2O → Guanine + D-ribose in the cytoplasm. Guanosine ribohydrolase (EC 3.2.2.1), encoded by ERR1022429.contigs.RAST.CDS.2244 or ERR1022429.contigs.RAST.CDS.294.
- H2O + Xanthosine 5-phosphate → phosphate + xanthosine in the cytoplasm. 5-Nucleotidase (XMP) (EC 3.1.3.5), encoded by ERR1022429.contigs.RAST.CDS.4176.
- phosphate + xanthosine ⇌ alpha-D-Ribose 1-phosphate + Xanthine in the cytoplasm. Purine-Nucleoside Phosphorylase (Xanthosine) (EC 2.4.2.-, 2.4.2.1), encoded by ERR1022429.contigs.RAST.CDS.2397 or ERR1022429.contigs.RAST.CDS.2226.
- Adenosine + phosphate ⇌ Adenine + alpha-D-Ribose 1-phosphate in the cytoplasm. Purine-Nucleoside Phosphorylase (Adenosine) (EC 2.4.2.1), encoded by ERR1022429.contigs.RAST.CDS.2226 or ERR1022429.contigs.RAST.CDS.2397.
- Adenine + H2O + H+ → Hypoxanthine + Ammonium in the cytoplasm. adenine deaminase (EC 3.5.4.2), encoded by ERR1022429.contigs.RAST.CDS.2219.
- H2O + Hypoxanthine + NAD+ → H+ + NADH + Xanthine in the cytoplasm. hypoxanthine dehydrogenase (EC 1.17.1.4), encoded by ERR1022429.contigs.RAST.CDS.2948 or ERR1022429.contigs.RAST.CDS.2947 or ERR1022429.contigs.RAST.CDS.3114 or ERR1022429.contigs.RAST.CDS.2946.
- H2O + xanthosine → D-ribose + Xanthine in the cytoplasm. Xanthosine hydrolase (EC 3.2.2.8), encoded by ERR1022429.contigs.RAST.CDS.294 or ERR1022429.contigs.RAST.CDS.2244.
- H2O + Inosine → Hypoxanthine + D-ribose in the cytoplasm. Inosine hydrolase (EC 3.2.2.8), encoded by ERR1022429.contigs.RAST.CDS.294 or ERR1022429.contigs.RAST.CDS.2244.
- ATP + GDP ⇌ ADP + GTP in the cytoplasm. Nucleoside-Diphosphate Kinase (ATP:GDP) (EC 2.7.4.6), no gene assigned.
- dAMP(2-) + H2O → 2-deoxyadenosine + phosphate in the cytoplasm. 5-Nucleotidase (dAMP) (EC 3.1.3.5, 3.1.3.89), encoded by ERR1022429.contigs.RAST.CDS.4176.
- AMP + H2O → Adenosine + phosphate in the cytoplasm. 5-Nucleotidase (AMP) (EC 3.1.3.5), encoded by ERR1022429.contigs.RAST.CDS.4176.
- dGMP + H2O → Deoxyguanosine + phosphate in the cytoplasm. 5-Nucleotidase (dGMP) (EC 3.1.3.5, 3.1.3.89), encoded by ERR1022429.contigs.RAST.CDS.4176.
- ADP + Reduced thioredoxin → dADP + H2O + Oxidized thioredoxin in the cytoplasm. Ribonucleoside-Diphosphate Reductase (ADP) (EC 1.17.4.1), encoded by ERR1022429.contigs.RAST.CDS.4195 or ERR1022429.contigs.RAST.CDS.4196.
- GDP + Reduced thioredoxin → dGDP + H2O + Oxidized thioredoxin in the cytoplasm. Ribonucleoside-Diphosphate Reductase (GDP) (EC 1.17.4.1), encoded by ERR1022429.contigs.RAST.CDS.4195 or ERR1022429.contigs.RAST.CDS.4196.
- Reduced thioredoxin + UDP → dUDP + H2O + Oxidized thioredoxin in the cytoplasm. Ribonucleoside-Diphosphate Reductase (UDP) (EC 1.17.4.1), encoded by ERR1022429.contigs.RAST.CDS.4195 or ERR1022429.contigs.RAST.CDS.4196.
- ATP + Reduced thioredoxin → dATP + H2O + Oxidized thioredoxin in the cytoplasm. ribonucleoside-triphosphate reductase (ATP) (EC 1.17.4.2), encoded by ERR1022429.contigs.RAST.CDS.664 or ERR1022429.contigs.RAST.CDS.2391 or ERR1022429.contigs.RAST.CDS.3743.
- GTP + Reduced thioredoxin → dGTP + H2O + Oxidized thioredoxin in the cytoplasm. ribonucleoside-triphosphate reductase (GTP) (EC 1.17.4.2), encoded by ERR1022429.contigs.RAST.CDS.664 or ERR1022429.contigs.RAST.CDS.3743 or ERR1022429.contigs.RAST.CDS.2391.
- dGTP + H2O → Deoxyguanosine + triphosphate(5-) in the cytoplasm. Nucleoside triphosphate tripolyhydrolase (EC 3.1.5.1), encoded by ERR1022429.contigs.RAST.CDS.2956.
- AMP + triphosphate(5-) ⇌ ADP + Diphosphate in the cytoplasm. adenylate kinase (Inorganic triphosphate) (EC 2.7.4.3), encoded by ERR1022429.contigs.RAST.CDS.2806.

Genes: ERR1022429.contigs.RAST.CDS.2219, ERR1022429.contigs.RAST.CDS.2806, ERR1022429.contigs.RAST.CDS.4912, ERR1022429.contigs.RAST.CDS.1942, ERR1022429.contigs.RAST.CDS.2146, ERR1022429.contigs.RAST.CDS.3030, ERR1022429.contigs.RAST.CDS.1374, ERR1022429.contigs.RAST.CDS.1608, ERR1022429.contigs.RAST.CDS.2961, ERR1022429.contigs.RAST.CDS.4381, ERR1022429.contigs.RAST.CDS.1829, ERR1022429.contigs.RAST.CDS.2540, ERR1022429.contigs.RAST.CDS.368, ERR1022429.contigs.RAST.CDS.4865, ERR1022429.contigs.RAST.CDS.4773, ERR1022429.contigs.RAST.CDS.4246, ERR1022429.contigs.RAST.CDS.4232, ERR1022429.contigs.RAST.CDS.3552, ERR1022429.contigs.RAST.CDS.4211, ERR1022429.contigs.RAST.CDS.2226, ERR1022429.contigs.RAST.CDS.2397, ERR1022429.contigs.RAST.CDS.416, ERR1022429.contigs.RAST.CDS.2313, ERR1022429.contigs.RAST.CDS.3366, ERR1022429.contigs.RAST.CDS.3963, ERR1022429.contigs.RAST.CDS.3388, ERR1022429.contigs.RAST.CDS.2244, ERR1022429.contigs.RAST.CDS.294, ERR1022429.contigs.RAST.CDS.2948, ERR1022429.contigs.RAST.CDS.2947, ERR1022429.contigs.RAST.CDS.3114, ERR1022429.contigs.RAST.CDS.2946, ERR1022429.contigs.RAST.CDS.4391, ERR1022429.contigs.RAST.CDS.2186, ERR1022429.contigs.RAST.CDS.688, ERR1022429.contigs.RAST.CDS.4176, ERR1022429.contigs.RAST.CDS.2956, ERR1022429.contigs.RAST.CDS.4195, ERR1022429.contigs.RAST.CDS.4196, ERR1022429.contigs.RAST.CDS.664, ERR1022429.contigs.RAST.CDS.2391, ERR1022429.contigs.RAST.CDS.3743

Subsystem: Nucleotide interconversion